Isopentenyl diphosphate biosynthesis via DXP pathway in Mucilaginibacter ginsenosidivorax

Class: Isoprenoid biosynthesis. Proteins placed by automatic annotation (unreviewed entries).

Sub-pathway: isopentenyl diphosphate from 1-deoxy-D-xylulose 5-phosphate
Step 1 of 6: 1-deoxy-D-xylulose-5-phosphate reductoisomerase (EC 1.1.1.267). Genes: dxr (FSB76_00200, A0A5B8WA35)
  2-C-methyl-D-erythritol 4-phosphate + NADP(+) = 1-deoxy-D-xylulose 5-phosphate + NADPH + H(+) [RHEA:13717]
Step 2 of 6: 2-C-methyl-D-erythritol 4-phosphate cytidylyltransferase (EC 2.7.7.60). Genes: ispD (FSB76_02935, A0A5B8VU22)
  2-C-methyl-D-erythritol 4-phosphate + CTP + H(+) = 4-CDP-2-C-methyl-D-erythritol + diphosphate [RHEA:13429]
Step 3 of 6: 4-(cytidine 5'-diphospho)-2-C-methyl-D-erythritol kinase (EC 2.7.1.148). Genes: ispE (FSB76_04680, A0A5B8VXW3)
  4-CDP-2-C-methyl-D-erythritol + ATP = 4-CDP-2-C-methyl-D-erythritol 2-phosphate + ADP + H(+) [RHEA:18437]
Step 4 of 6: 2-C-methyl-D-erythritol 2,4-cyclodiphosphate synthase (EC 4.6.1.12). Genes: ispF (FSB76_09610, A0A5B8VZU6)
  4-CDP-2-C-methyl-D-erythritol 2-phosphate = 2-C-methyl-D-erythritol 2,4-cyclic diphosphate + CMP [RHEA:23864]
Step 5 of 6: (E)-4-hydroxy-3-methylbut-2-enyl-diphosphate synthase (flavodoxin) (EC 1.17.7.3); (E)-4-hydroxy-3-methylbut-2-enyl-diphosphate synthase (ferredoxin) (EC 1.17.7.1). Genes: ispG (FSB76_07615, A0A5B8VYZ4)
  (2E)-4-hydroxy-3-methylbut-2-enyl diphosphate + oxidized [flavodoxin] + H2O + 2 H(+) = 2-C-methyl-D-erythritol 2,4-cyclic diphosphate + reduced [flavodoxin] [RHEA:43604]
  (2E)-4-hydroxy-3-methylbut-2-enyl diphosphate + 2 oxidized [2Fe-2S]-[ferredoxin] + H2O = 2-C-methyl-D-erythritol 2,4-cyclic diphosphate + 2 reduced [2Fe-2S]-[ferredoxin] + H(+) [RHEA:26119]
Step 6 of 6: 4-hydroxy-3-methylbut-2-enyl diphosphate reductase (EC 1.17.7.4). Genes: ispH (FSB76_16665, A0A5B8W0Z0)
  dimethylallyl diphosphate + 2 oxidized [2Fe-2S]-[ferredoxin] + H2O = (2E)-4-hydroxy-3-methylbut-2-enyl diphosphate + 2 reduced [2Fe-2S]-[ferredoxin] + 2 H(+) [RHEA:24825]
  isopentenyl diphosphate + 2 oxidized [2Fe-2S]-[ferredoxin] + H2O = (2E)-4-hydroxy-3-methylbut-2-enyl diphosphate + 2 reduced [2Fe-2S]-[ferredoxin] + 2 H(+) [RHEA:24488]
